A KEGG organism pathway
Organism: Corynebacterium macginleyi (Prokaryotes > Bacteria > Actinomycetota > Corynebacterium)
Genes are placed on KEGG's reference pathway by orthology. The organism may not use every step.

Reaction sequence 1:
1. L-Serine => O-Acetyl-L-serine. L-Serine + Acetyl-CoA <=> O-Acetyl-L-serine + CoA (R00586, EC 2.3.1.30). Catalysed by serine O-acetyltransferase: cysE (GWO64_009975).
2. O-Acetyl-L-serine + Hydrogen sulfide => L-Cysteine. O-Acetyl-L-serine + Hydrogen sulfide <=> L-Cysteine + Acetate (R00897, EC 2.5.1.47). Catalysed by cysteine synthase: cysK (GWO64_009970).

Reaction sequence 2 (genes listed for only part of it):
1. Sulfate <=> Adenylyl sulfate. ATP + Sulfate <=> Diphosphate + Adenylyl sulfate (R00529, EC 2.7.7.4). Catalysed by sulfate adenylyltransferase subunit 1: GWO64_010980; sulfate adenylyltransferase subunit 2: GWO64_010985.
2. Adenylyl sulfate => 3'-Phosphoadenylyl sulfate. Reaction R00509. No gene is listed for this step.
3. 3'-Phosphoadenylyl sulfate => Sulfite. Thioredoxin + 3'-Phosphoadenylyl sulfate <=> Thioredoxin disulfide + Sulfite + Adenosine 3',5'-bisphosphate (R02021, EC 1.8.4.8). Catalysed by phosphoadenosine phosphosulfate reductase: GWO64_010990.
4. Sulfite <=> Hydrogen sulfide. Hydrogen sulfide + 6 Oxidized ferredoxin + 3 H2O <=> Sulfite + 6 Reduced ferredoxin + 6 H+ (R00859, EC 1.8.7.1). Catalysed by sulfite reductase (ferredoxin): GWO64_009085.

Further reactions:
- 3'-Phosphoadenylyl sulfate => Adenylyl sulfate. 3'-Phosphoadenylyl sulfate + H2O <=> Adenylyl sulfate + Orthophosphate (R00508, EC 3.1.3.7). Catalysed by 3'(2'), 5'-bisphosphate nucleotidase: GWO64_008485; bifunctional oligoribonuclease and PAP phosphatase NrnA: GWO64_004920.
- O-Succinyl-L-homoserine + Hydrogen sulfide => Succinate + L-Homocysteine. O-Succinyl-L-homoserine + Hydrogen sulfide <=> L-Homocysteine + Succinate (R01288, EC 2.5.1.48). Catalysed by cystathionine gamma-synthase: GWO64_003135.
- Thiosulfate => Sulfite. Thiosulfate + Cyanide ion <=> Sulfite + Thiocyanate (R01931, EC 2.8.1.1). Catalysed by thiosulfate/3-mercaptopyruvate sulfurtransferase: GWO64_009740, GWO64_010880.
- L-Homoserine => O-Succinyl-L-homoserine. Succinyl-CoA + L-Homoserine <=> CoA + O-Succinyl-L-homoserine (R01777, EC 2.3.1.46). Catalysed by homoserine O-acetyltransferase/O-succinyltransferase: GWO64_002680.
- Alkanesulfonate => Sulfite. Alkanesulfonate + Reduced FMN + Oxygen <=> Aldehyde + FMN + Sulfite + H2O (R07210, EC 1.14.14.5). Catalysed by FMN reductase: GWO64_005565.
- Methanesulfonic acid => Sulfite. Methanesulfonic acid + Reduced FMN + Oxygen <=> FMN + Sulfite + H2O + Formaldehyde (R10206, EC 1.14.14.34, 1.14.14.5). Catalysed by FMN reductase: GWO64_005565.

Name of this pathway: Sulfur metabolism - Corynebacterium macginleyi
KEGG pathway cmf00920
Class: Metabolism > Energy metabolism

Modules complete in this genome:
- Cysteine biosynthesis, serine => cysteine (M00021)
